Photosynthesis > photophosphorylation > photosystem II > LHC-II complex > component LHCq
Davidia involucrata, MapMan bin assignment (PLAZA 5.0)

Identifier: 1.1.1.1.5
Parent bin: Photosynthesis > photophosphorylation > photosystem II > LHC-II complex

Genes assigned to this bin (1):
- Dinv23348
